Organism: Oryza glaberrima
Source: PlantRegMap (part 2 of 5)
Method: promoter motif matches that lie in conserved elements or pass the FunTFBS conservation filter

Targets with a functional binding site (FunTFBS), continued:
ORGLA08G0115000, ORGLA05G0008600, ORGLA04G0083400, ORGLA04G0085600, ORGLA04G0100500, ORGLA01G0308800, ORGLA05G0039500, ORGLA03G0344500, EPlOGLG00000026349, ORGLA02G0321300, ORGLA02G0018500, ORGLA06G0148700, ORGLA08G0028200, ORGLA01G0061700, ORGLA03G0157100, ORGLA01G0328000, EPlOGLG00000015582, ORGLA05G0012100, ORGLA05G0060700, ORGLA11G0095700, ORGLA03G0312500, ORGLA06G0092700, ORGLA03G0317600, EPlOGLG00000010712, EPlOGLG00000020199,
ORGLA06G0110300, ORGLA02G0163500, ORGLA01G0124500, ORGLA03G0408200, ORGLA02G0307100, ORGLA03G0000600, ORGLA02G0088000, ORGLA07G0149700, ORGLA09G0158100, ORGLA11G0164900, ORGLA04G0247500, ORGLA03G0045500, ORGLA07G0086600, ORGLA09G0135300, ORGLA11G0099800, ORGLA07G0095100, ORGLA07G0041600, ORGLA04G0262900, ORGLA03G0172500, ORGLA04G0145700, EPlOGLG00000040017, ORGLA04G0249100, ORGLA01G0180700, ORGLA01G0220300, ORGLA05G0209900,
ORGLA05G0000400, ORGLA03G0197200, ORGLA03G0393500, ORGLA07G0156600, ORGLA05G0190000, ORGLA08G0005300, ORGLA02G0013000, ORGLA11G0036500, ORGLA03G0212000, ORGLA05G0065600, ORGLA02G0068000, ORGLA01G0405000, ORGLA03G0073100, ORGLA05G0144400, ORGLA03G0314000, ORGLA11G0222400, ORGLA06G0229700, EPlOGLG00000003756, ORGLA01G0056600, EPlOGLG00000032197, ORGLA02G0069100, ORGLA07G0123200, EPlOGLG00000030527, ORGLA03G0183200, ORGLA12G0010800,
ORGLA12G0175500, ORGLA02G0220800, ORGLA01G0217400, ORGLA02G0166700, ORGLA12G0197600, ORGLA03G0114700, ORGLA04G0277000, ORGLA12G0109400, ORGLA09G0033900, EPlOGLG00000029866, ORGLA05G0097300, ORGLA04G0204500, ORGLA07G0160100, ORGLA12G0160200, ORGLA04G0127500, ORGLA02G0209800, ORGLA01G0217700, ORGLA07G0132600, ORGLA03G0417100, ORGLA12G0089600, ORGLA08G0057200, ORGLA07G0047300, ORGLA09G0122200, EPlOGLG00000011944, ORGLA01G0296100,
ORGLA03G0055500, EPlOGLG00000030545, ORGLA02G0023300, ORGLA07G0019900, EPlOGLG00000025457, ORGLA01G0187000, ORGLA05G0139600, ORGLA10G0095800, ORGLA09G0158600, EPlOGLG00000002323, ORGLA03G0379500, EPlOGLG00000026322, ORGLA05G0113300, ORGLA03G0009700, EPlOGLG00000029909, ORGLA08G0079900, ORGLA03G0076900, ORGLA02G0248700, ORGLA02G0204100, ORGLA07G0046600, ORGLA04G0027400, ORGLA01G0105700, ORGLA03G0050100, ORGLA06G0119500, ORGLA02G0169700,
ORGLA11G0028100, ORGLA11G0069900, ORGLA12G0085800, ORGLA09G0144500, ORGLA01G0284000, ORGLA03G0223200, ORGLA01G0071500, ORGLA03G0325400, ORGLA02G0015900, ORGLA02G0320200, ORGLA03G0009900, ORGLA02G0191500, ORGLA01G0282700, ORGLA11G0069500, EPlOGLG00000019893, ORGLA03G0379700, EPlOGLG00000019672, ORGLA06G0220700, ORGLA01G0311100, ORGLA02G0069500, ORGLA01G0357600, EPlOGLG00000010273, ORGLA09G0139700, ORGLA12G0149800, ORGLA02G0101800,
ORGLA05G0049200, ORGLA10G0102100, ORGLA03G0091200, ORGLA06G0110100, ORGLA02G0282100, ORGLA03G0172900, ORGLA05G0201300, ORGLA07G0161900, ORGLA04G0246700, EPlOGLG00000011969, EPlOGLG00000034301, ORGLA02G0014400, ORGLA02G0093300, ORGLA06G0193200, ORGLA06G0209600, ORGLA03G0252400, ORGLA06G0023500, ORGLA07G0120800, EPlOGLG00000034379, ORGLA04G0049300, ORGLA10G0007000, ORGLA05G0222000, EPlOGLG00000033055, ORGLA04G0258300, ORGLA04G0229200,
ORGLA02G0037500, EPlOGLG00000015759, ORGLA03G0228200, ORGLA03G0080200, ORGLA06G0048500, EPlOGLG00000003102, ORGLA01G0043000, EPlOGLG00000023412, ORGLA09G0116400, ORGLA04G0169900, ORGLA03G0384800, ORGLA12G0154700, ORGLA08G0167900, EPlOGLG00000033205, ORGLA01G0347100, ORGLA02G0337700, ORGLA02G0003000, EPlOGLG00000029435, ORGLA01G0337000, ORGLA01G0382100, ORGLA02G0143400, ORGLA10G0150800, ORGLA08G0073000, ORGLA02G0224800, ORGLA04G0209600,
ORGLA03G0117600, EPlOGLG00000001214, ORGLA07G0043100, ORGLA01G0276400, ORGLA05G0064500, ORGLA02G0251600, ORGLA04G0253300, ORGLA02G0021100, ORGLA03G0190100, EPlOGLG00000008617, ORGLA04G0032900, ORGLA08G0053900, ORGLA03G0057700, EPlOGLG00000014378, EPlOGLG00000040486, ORGLA04G0155700, EPlOGLG00000001993, ORGLA03G0116900, ORGLA05G0143000, ORGLA03G0231500, ORGLA04G0256200, ORGLA01G0399700, ORGLA02G0028700, EPlOGLG00000033396, ORGLA07G0204000,
ORGLA06G0076500, EPlOGLG00000008982, ORGLA03G0116800, ORGLA11G0128900, ORGLA09G0030200, ORGLA01G0164500, EPlOGLG00000022979, ORGLA07G0137900, ORGLA04G0201400, ORGLA03G0382700, ORGLA08G0126600, ORGLA02G0280800, ORGLA01G0016900, ORGLA06G0218700, ORGLA11G0008400, ORGLA05G0109400, ORGLA03G0085100, ORGLA01G0334300, ORGLA06G0183700, EPlOGLG00000031062, ORGLA08G0028500, ORGLA07G0046100, ORGLA02G0247200, ORGLA04G0146600, ORGLA08G0152700,
ORGLA04G0140400, ORGLA09G0124200, ORGLA07G0009400, EPlOGLG00000039669, ORGLA07G0012200, ORGLA12G0036700, ORGLA04G0088000, ORGLA06G0174100, ORGLA07G0243400, ORGLA08G0162000, ORGLA09G0110000, ORGLA02G0180600, EPlOGLG00000029221, ORGLA03G0364500

Targets with a motif in a conserved element (6557):
ORGLA04G0252600, ORGLA03G0034200, ORGLA03G0343000, EPlOGLG00000014937, ORGLA06G0231900, ORGLA11G0019600, ORGLA08G0225800, ORGLA04G0207100, ORGLA01G0184200, ORGLA04G0147600, ORGLA08G0157100, ORGLA03G0202400, ORGLA08G0094700, EPlOGLG00000013864, ORGLA06G0168300, ORGLA08G0163400, ORGLA03G0329500, ORGLA10G0116600, ORGLA08G0236000, ORGLA01G0302900, EPlOGLG00000036537, ORGLA06G0146600, ORGLA02G0228800, ORGLA11G0100800, ORGLA01G0214700,
ORGLA01G0202000, ORGLA03G0284900, ORGLA11G0044800, ORGLA02G0073300, ORGLA09G0028300, ORGLA03G0074900, EPlOGLG00000015690, ORGLA07G0180800, ORGLA02G0218100, ORGLA01G0286700, ORGLA03G0016100, ORGLA08G0075900, ORGLA11G0116600, ORGLA05G0156500, ORGLA08G0177200, MED20, ORGLA02G0153600, ORGLA04G0108900, ORGLA07G0149400, ORGLA03G0118100, ORGLA01G0233200, ORGLA03G0097800, ORGLA02G0347800, ORGLA06G0043600, ORGLA05G0026400,
ORGLA05G0202900, ORGLA06G0048200, ORGLA01G0022600, ORGLA02G0250200, EPlOGLG00000016151, ORGLA01G0295300, ORGLA04G0268900, ORGLA02G0072000, ORGLA01G0150500, ORGLA03G0138900, ORGLA07G0195100, ORGLA03G0113200, ORGLA01G0198500, ORGLA01G0153700, EPlOGLG00000008945, ORGLA03G0293100, ORGLA05G0229900, ORGLA10G0001700, ORGLA06G0111600, ORGLA02G0180100, EPlOGLG00000041013, ORGLA10G0146500, ORGLA06G0053900, EPlOGLG00000039958, ORGLA02G0088400,
EPlOGLG00000028341, ORGLA03G0132600, ORGLA12G0021200, EPlOGLG00000013715, ORGLA12G0163200, ORGLA01G0212000, ORGLA07G0158500, ORGLA04G0091900, ORGLA06G0065300, EPlOGLG00000001175, ORGLA01G0356500, ORGLA05G0202100, ORGLA07G0147600, ORGLA01G0178700, ORGLA03G0275900, ORGLA04G0110600, ORGLA04G0205400, ORGLA02G0075300, ORGLA06G0174500, EPlOGLG00000017792, ORGLA10G0136100, ORGLA09G0114800, ORGLA12G0164200, ORGLA05G0088400, ORGLA12G0002500,
ORGLA05G0006300, ORGLA12G0054800, EPlOGLG00000026323, ORGLA02G0287500, ORGLA05G0202200, EPlOGLG00000024320, ORGLA01G0307200, ORGLA06G0020900, EPlOGLG00000020076, EPlOGLG00000019896, ORGLA06G0034600, ORGLA01G0072600, ORGLA12G0044500, ORGLA02G0323400, ORGLA07G0204400, ORGLA03G0316700, EPlOGLG00000029224, ORGLA06G0008500, ORGLA04G0190500, ORGLA03G0023800, ORGLA06G0189000, ORGLA03G0282900, ORGLA12G0121000, ORGLA03G0286800, ORGLA04G0127200,
ORGLA03G0232300, ORGLA12G0184200, ORGLA02G0284200, ORGLA05G0047000, ORGLA11G0179800, ORGLA03G0390700, EPlOGLG00000036424, EPlOGLG00000040648, ORGLA03G0119000, EPlOGLG00000029448, ORGLA02G0041200, ORGLA06G0096800, ORGLA09G0122400, ORGLA01G0001900, ORGLA12G0099700, ORGLA06G0223700, ORGLA06G0192600, ORGLA07G0150100, ORGLA03G0250500, ORGLA06G0080100, ORGLA09G0021300, ORGLA03G0149600, ORGLA07G0154600, EPlOGLG00000004914, ORGLA02G0307500,
ORGLA08G0131100, EPlOGLG00000006551, ORGLA05G0158100, EPlOGLG00000002308, EPlOGLG00000030777, ORGLA11G0013100, ORGLA05G0163600, ORGLA02G0296300, ORGLA02G0041000, ORGLA12G0112500, ORGLA11G0148600, ORGLA03G0066700, EPlOGLG00000038929, ORGLA04G0178400, ORGLA02G0023800, EPlOGLG00000009362, ORGLA03G0192200, ORGLA03G0411600, ORGLA07G0095700, EPlOGLG00000028847, ORGLA01G0324700, ORGLA11G0100100, EPlOGLG00000032284, ORGLA04G0268300, ORGLA08G0030300,
ORGLA10G0100500, ORGLA07G0159700, ORGLA05G0191800, ORGLA11G0151200, ORGLA10G0077900, ORGLA12G0175400, ORGLA05G0008500, EPlOGLG00000001784, ORGLA08G0023800, ORGLA02G0188000, ORGLA02G0295400, EPlOGLG00000036247, EPlOGLG00000020268, ORGLA07G0157500, ORGLA03G0186700, EPlOGLG00000034707, ORGLA05G0031300, ORGLA11G0157500, ORGLA04G0266400, ORGLA01G0359700, ORGLA01G0074200, ORGLA03G0172800, EPlOGLG00000037469, ORGLA09G0172000, ORGLA02G0072800,
ORGLA04G0078900, ORGLA05G0050100, ORGLA10G0126300, ORGLA11G0136700, ORGLA02G0072600, ORGLA09G0136100, ORGLA03G0363400, ORGLA07G0090100, EPlOGLG00000031932, ORGLA10G0026000, ORGLA06G0088100, ORGLA07G0223200, EPlOGLG00000026614, ORGLA05G0130300, ORGLA07G0066400, ORGLA03G0040200, ORGLA11G0039400, ORGLA10G0161400, EPlOGLG00000030411, ORGLA03G0261600, EPlOGLG00000008457, ORGLA05G0004700, ORGLA02G0305800, EPlOGLG00000007140, ORGLA06G0115200,
ORGLA08G0216600, ORGLA06G0027600, ORGLA02G0061700, ORGLA08G0215300, ORGLA07G0093700, ORGLA01G0069600, ORGLA07G0059800, ORGLA11G0036700, ORGLA01G0277900, ORGLA02G0290100, ORGLA07G0034600, EPlOGLG00000013234, ORGLA12G0098100, ORGLA04G0234100, ORGLA12G0128100, ORGLA04G0218100, ORGLA05G0204400, ORGLA06G0168500, ORGLA01G0353900, EPlOGLG00000040399, ORGLA03G0134000, EPlOGLG00000010916, ORGLA07G0227700, EPlOGLG00000002584, ORGLA06G0090300,
ORGLA04G0074400, EPlOGLG00000001300, EPlOGLG00000030524, ORGLA03G0166500, EPlOGLG00000019694, ORGLA08G0157300, ORGLA08G0181700, ORGLA03G0339100, ORGLA07G0104200, ORGLA05G0045800, ORGLA01G0221000, ORGLA02G0102800, ORGLA08G0175100, ORGLA03G0360200, ORGLA09G0163300, ORGLA06G0118600, ORGLA08G0154100, ORGLA05G0032000, ORGLA02G0179800, ORGLA08G0081600, ORGLA10G0143700, ORGLA12G0117300, ORGLA09G0099400, ORGLA04G0086300, ORGLA01G0246900,
ORGLA06G0008200, EPlOGLG00000020130, ORGLA07G0101900, ORGLA05G0112600, ORGLA03G0160800, ORGLA09G0087900, ORGLA01G0182500, ORGLA05G0115700, ORGLA11G0162600, ORGLA06G0023900, ORGLA03G0408600, EPlOGLG00000007517, ORGLA01G0005500, ORGLA11G0117500, ORGLA03G0342900, ORGLA08G0112000, ORGLA12G0199700, EPlOGLG00000040973, ORGLA05G0169700, ORGLA01G0385100, EPlOGLG00000015571, ORGLA06G0187400, ORGLA04G0169300, ORGLA09G0184200, ORGLA05G0230500,
ORGLA06G0282300, ORGLA06G0208500, ORGLA01G0232700, ORGLA03G0209700, ORGLA03G0138200, ORGLA09G0076200, EPlOGLG00000020525, ORGLA02G0325700, ORGLA07G0020100, ORGLA02G0213000, ORGLA03G0069500, ORGLA01G0312800, ORGLA10G0144900, ORGLA01G0352900, ORGLA01G0283500, ORGLA12G0165800, ORGLA05G0125600, ORGLA12G0113600, EPlOGLG00000027062, ORGLA05G0156700, ORGLA01G0154500, ORGLA02G0151100, ORGLA02G0317700, ORGLA01G0091000, ORGLA05G0163500,
ORGLA11G0113100, ORGLA10G0120000, ORGLA02G0080200, ORGLA08G0067200, ORGLA09G0128900, ORGLA08G0138500, ORGLA07G0236600, ORGLA01G0092800, ORGLA07G0100300, ORGLA01G0248900, ORGLA03G0165000, ORGLA08G0112100, ORGLA01G0215700, ORGLA09G0144700, EPlOGLG00000036107, ORGLA04G0072400, ORGLA12G0133500, ORGLA05G0129600, ORGLA03G0165800, ORGLA08G0153300, ORGLA03G0116200, ORGLA07G0036400, ORGLA01G0186800, ORGLA07G0126200, ORGLA08G0116500,
ORGLA06G0196100, EPlOGLG00000029550, ORGLA06G0264000, EPlOGLG00000018312, ORGLA06G0156200, EPlOGLG00000001806, EPlOGLG00000020040, ORGLA01G0363700, ORGLA03G0062600, ORGLA01G0388600, EPlOGLG00000021769, ORGLA11G0131900, EPlOGLG00000001635, ORGLA08G0138400, EPlOGLG00000016127, EPlOGLG00000011941, ORGLA02G0132500, ORGLA01G0294800, ORGLA04G0222400, ORGLA03G0358000, ORGLA04G0154200, ORGLA02G0127600, ORGLA02G0090500, ORGLA02G0328800, ORGLA06G0116800,
ORGLA07G0132200, EPlOGLG00000015591, ORGLA07G0041300, ORGLA10G0125600, ORGLA01G0264100, ORGLA02G0164600, ORGLA07G0075000, EPlOGLG00000026342, ORGLA01G0056200, ORGLA04G0035500, EPlOGLG00000018475, ORGLA04G0168700, ORGLA05G0137200, ORGLA06G0020200, EPlOGLG00000033765, ORGLA09G0111500, ORGLA01G0163100, EPlOGLG00000030770, ORGLA03G0162000, ORGLA03G0313300, ORGLA12G0157400, ORGLA05G0174800, ORGLA09G0024800, ORGLA09G0016600, ORGLA01G0019000,
EPlOGLG00000018941, ORGLA03G0133900, ORGLA06G0167400, EPlOGLG00000025208, EPlOGLG00000038658, ORGLA07G0072800, ORGLA01G0047000, ORGLA01G0255900, ORGLA03G0158300, ORGLA10G0132400, ORGLA05G0053400, ORGLA04G0104800, ORGLA03G0081200, ORGLA03G0086000, ORGLA04G0083100, EPlOGLG00000019973, ORGLA01G0370100, ORGLA12G0032800, ORGLA01G0273500, ORGLA05G0219100, ORGLA06G0192200, ORGLA10G0109800, ORGLA01G0395700, ORGLA10G0119300, ORGLA07G0243200,
ORGLA09G0164900, ORGLA05G0235700, ORGLA01G0351700, ORGLA08G0070200, ORGLA02G0290300, EPlOGLG00000032185, ORGLA12G0015000, EPlOGLG00000029267, ORGLA12G0157500, ORGLA02G0071100, ORGLA03G0260300, ORGLA07G0037900, ORGLA01G0101200, ORGLA06G0027500, ORGLA09G0157600, ORGLA02G0283400, EPlOGLG00000031346, ORGLA01G0385000, ORGLA02G0127500, ORGLA08G0153200, ORGLA06G0193100, ORGLA03G0334100, ORGLA04G0112600, ORGLA02G0058800, EPlOGLG00000025447,
EPlOGLG00000037853, ORGLA02G0324100, ORGLA04G0231100, ORGLA05G0121200, ORGLA07G0264000, ORGLA03G0323900, ORGLA01G0300000, MCM7, ORGLA10G0008000, ORGLA11G0221400, ORGLA02G0215600, ORGLA06G0063300, ORGLA01G0156400, ORGLA10G0103200, ORGLA07G0218700, ORGLA06G0223200, ORGLA06G0023400, ORGLA06G0071200, ORGLA10G0055600, EPlOGLG00000017725, EPlOGLG00000037693, ORGLA06G0156400, ORGLA10G0147600, ORGLA05G0228900, ORGLA01G0009000,
ORGLA11G0048100, ORGLA04G0118900, ORGLA08G0000300, EPlOGLG00000021159, ORGLA07G0262700, ORGLA06G0240700, ORGLA02G0247500, ORGLA01G0216800, ORGLA02G0288400, ORGLA02G0246000, ORGLA04G0107800, ORGLA04G0123500, EPlOGLG00000018878, ORGLA11G0104900, ORGLA06G0197500, EPlOGLG00000031389, ORGLA04G0257600, ORGLA05G0161400, ORGLA02G0248900, ORGLA11G0113500, ORGLA02G0110300, ORGLA01G0096900, ORGLA02G0239400, ORGLA08G0201900, ORGLA01G0287500,
ORGLA05G0195000, ORGLA05G0002200, ORGLA04G0077500, ORGLA03G0351700, EPlOGLG00000036480, ORGLA07G0194400, ORGLA09G0000700, ORGLA03G0277800, EPlOGLG00000019965, ORGLA03G0355600, ORGLA08G0024100, ORGLA02G0053200, EPlOGLG00000025872, ORGLA04G0070300, ORGLA05G0070800, ORGLA11G0082200, EPlOGLG00000024533, ORGLA06G0069800, ORGLA06G0178200, ORGLA09G0034700, ORGLA09G0108700, ORGLA03G0277200, EPlOGLG00000028374, ORGLA10G0114500, ORGLA02G0264200,
ORGLA03G0163900, ORGLA01G0262500, EPlOGLG00000020107, EPlOGLG00000019791, ORGLA11G0051600, ORGLA07G0176000, ORGLA12G0041300, ORGLA05G0126900, ORGLA07G0167500, ORGLA02G0184900, ORGLA09G0073600, ORGLA06G0135800, ORGLA04G0235100, ORGLA08G0144600, ORGLA05G0225600, ORGLA10G0127000, ORGLA10G0151200, ORGLA12G0050500, ORGLA10G0124600, ORGLA11G0044400, EPlOGLG00000031704, ORGLA11G0034000, ORGLA06G0182600, ORGLA07G0047200, EPlOGLG00000006568,
ORGLA06G0087700, ORGLA03G0324100, ORGLA03G0369500, ORGLA01G0347400, ORGLA06G0225200, ORGLA05G0146100, EPlOGLG00000031802, ORGLA08G0195500, ORGLA03G0305000, ORGLA08G0094600, ORGLA04G0070600, ORGLA01G0296900, ORGLA04G0098900, ORGLA03G0199800, ORGLA07G0186200, EPlOGLG00000007753, ORGLA05G0038800, ORGLA08G0034700, EPlOGLG00000030443, ORGLA02G0001100, EPlOGLG00000027781, EPlOGLG00000034169, ORGLA02G0186700, ORGLA05G0221300, ORGLA03G0045900,
ORGLA01G0171700, ORGLA04G0007300, ORGLA01G0204300, ORGLA03G0000800, ORGLA03G0113000, EPlOGLG00000034768, ORGLA03G0170400, ORGLA03G0177800, EPlOGLG00000040634, ORGLA03G0014700, ORGLA03G0263500, ORGLA03G0289900, EPlOGLG00000001953, ORGLA06G0034500, ORGLA10G0115500, ORGLA02G0231900, EPlOGLG00000037374, EPlOGLG00000031495, ORGLA06G0296200, ORGLA01G0348500, ORGLA01G0006900, ORGLA05G0098700, ORGLA05G0207300, ORGLA01G0004100, ORGLA03G0242600,
ORGLA03G0352000, ORGLA06G0000200, ORGLA02G0161800, ORGLA09G0141600, ORGLA01G0253100, EPlOGLG00000027068, ORGLA11G0221500, ORGLA03G0370800, EPlOGLG00000040941, ORGLA05G0208300, ORGLA07G0062700, ORGLA08G0105200, ORGLA06G0152300, ORGLA11G0063800, ORGLA01G0069400, ORGLA05G0139200, ORGLA05G0144600, ORGLA04G0105900, EPlOGLG00000009389, EPlOGLG00000021788, EPlOGLG00000009059, EPlOGLG00000013264, EPlOGLG00000023218, ORGLA09G0104500, ORGLA03G0288100,
ORGLA01G0269500, ORGLA11G0146700, ORGLA08G0133000, ORGLA07G0096000, ORGLA12G0043300, ORGLA02G0020800, ORGLA04G0194400, ORGLA08G0144700, ORGLA08G0014000, ORGLA03G0343700, ORGLA03G0325100, ORGLA05G0083300, ORGLA06G0167200, ORGLA12G0178100, ORGLA10G0110900, EPlOGLG00000019131, ORGLA05G0150700, ORGLA08G0192600, ORGLA12G0140300, ORGLA02G0254400, ORGLA11G0198500, ORGLA12G0139900, ORGLA03G0077400, ORGLA03G0111700, ORGLA06G0192400,
ORGLA07G0166700, ORGLA03G0189900, ORGLA03G0150400, ORGLA02G0347600, ORGLA08G0033100, ORGLA01G0243900, EPlOGLG00000039595, ORGLA03G0193800, ORGLA11G0042400, ORGLA03G0067900, ORGLA08G0046400, ORGLA02G0277200, ORGLA10G0098300, ORGLA06G0036400, ORGLA01G0369500, ORGLA07G0196300, ORGLA03G0367000, ORGLA01G0384300, EPlOGLG00000009293, EPlOGLG00000040382, ORGLA07G0206400, ORGLA06G0015800, ORGLA10G0034800, EPlOGLG00000010450, ORGLA09G0063600,
ORGLA04G0079200, ORGLA12G0135900, ORGLA03G0019800, ORGLA02G0076300, ORGLA02G0084400, ORGLA03G0101100, EPlOGLG00000003123, ORGLA09G0053200, ORGLA06G0089900, ORGLA01G0289900, ORGLA03G0107800, ORGLA03G0154100, ORGLA03G0236500, ORGLA12G0052100, ORGLA06G0231100, ORGLA07G0158700, EPlOGLG00000034636, ORGLA03G0360600, ORGLA06G0009400, ORGLA09G0013300, ORGLA05G0182600, ORGLA04G0107000, EPlOGLG00000007919, ORGLA05G0214000, ORGLA05G0008900,
ORGLA04G0098100, ORGLA06G0142600, ORGLA12G0037500, ORGLA10G0112600, ORGLA01G0286400, ORGLA03G0009800, ORGLA01G0067300, ORGLA04G0053400, ORGLA03G0160400, EPlOGLG00000023477, ORGLA01G0358900, ORGLA04G0033600, ORGLA01G0207400, ORGLA11G0113800, ORGLA02G0167600, ORGLA04G0270200, EPlOGLG00000001168, ORGLA03G0195500, EPlOGLG00000019498, ORGLA01G0214000, ORGLA05G0015100, ORGLA11G0022800, ORGLA07G0003400, ORGLA06G0090600, ORGLA06G0057800,
ORGLA07G0040000, ORGLA01G0212900, ORGLA01G0040500, ORGLA01G0074000, ORGLA06G0272500, ORGLA04G0060000, ORGLA02G0300400, ORGLA05G0240300, ORGLA02G0308400, ORGLA03G0272300, ORGLA04G0064600, EPlOGLG00000029541, EPlOGLG00000013187, ORGLA01G0129800, ORGLA06G0027800, EPlOGLG00000003139, ORGLA01G0078800, ORGLA03G0137900, ORGLA01G0302100, ORGLA07G0015900, ORGLA03G0065000, ORGLA06G0211300, EPlOGLG00000011283, ORGLA10G0102800, EPlOGLG00000030232,
EPlOGLG00000019887, ORGLA01G0094400, ORGLA06G0081100, ORGLA05G0121800, ORGLA03G0232200, EPlOGLG00000030788, EPlOGLG00000024329, ORGLA12G0130300, ORGLA01G0178900, ORGLA06G0154400, ORGLA06G0199600, ORGLA03G0370400, ORGLA09G0139600, ORGLA08G0089500, ORGLA02G0323300, ORGLA03G0080100, ORGLA03G0116500, ORGLA01G0072800, ORGLA10G0097900, ORGLA12G0008100, ORGLA11G0012700, ORGLA08G0183700, ORGLA03G0259100, EPlOGLG00000017421, ORGLA12G0193900,
ORGLA04G0246900, EPlOGLG00000020044, ORGLA11G0125000, ORGLA02G0295000, ORGLA05G0011400, ORGLA01G0380500, ORGLA01G0248200, EPlOGLG00000004649, ORGLA05G0019800, ORGLA11G0055900, ORGLA01G0170800, ORGLA03G0345200, EPlOGLG00000035531, ORGLA05G0162000, ORGLA04G0120400, ORGLA03G0079700, ORGLA08G0218900, ORGLA03G0338100, ORGLA03G0325300, EPlOGLG00000030584, ORGLA03G0348300, ORGLA02G0246400, EPlOGLG00000017721, ORGLA09G0037300, ORGLA03G0142400,
EPlOGLG00000015753, ORGLA03G0161800, EPlOGLG00000015806, ORGLA04G0147900, ORGLA02G0192000, ORGLA06G0102800, ORGLA03G0390500, ORGLA07G0005700, ORGLA04G0049100, ORGLA07G0182200, ORGLA12G0114400, ORGLA03G0080400, ORGLA03G0021900, EPlOGLG00000007880, ORGLA02G0243600, ORGLA01G0053800, ORGLA02G0048400, ORGLA09G0118200, EPlOGLG00000013179, ORGLA01G0019800, ORGLA04G0173700, ORGLA10G0143900, ORGLA11G0063000, ORGLA02G0124400, ORGLA01G0071200,
EPlOGLG00000024230, ORGLA03G0386000, ORGLA12G0051500, ORGLA03G0310800, ORGLA12G0000200, ORGLA08G0182100, ORGLA07G0080300, ORGLA01G0313400, ORGLA07G0203800, ORGLA02G0110700, ORGLA01G0349900, ORGLA02G0285200, EPlOGLG00000025435, ORGLA03G0181100, ORGLA09G0013000, ORGLA03G0229500, ORGLA05G0222800, ORGLA07G0008200, ORGLA01G0097100, ORGLA06G0096500, ORGLA03G0414000, EPlOGLG00000011875, ORGLA04G0075000, ORGLA06G0212700, ORGLA02G0042900,
ORGLA05G0061500, ORGLA04G0234400, EPlOGLG00000036708, EPlOGLG00000000767, ORGLA01G0406500, ORGLA04G0040200, ORGLA03G0058300, ORGLA01G0201400, ORGLA12G0128300, ORGLA11G0039900, ORGLA05G0009400, ORGLA08G0010800, ORGLA03G0048400, ORGLA07G0103200, ORGLA05G0108900, ORGLA04G0112400, ORGLA07G0203900, ORGLA01G0292400, ORGLA02G0335700, EPlOGLG00000030943, ORGLA03G0061400, ORGLA02G0036700, ORGLA01G0109700, ORGLA05G0056400, ORGLA08G0011200,
ORGLA03G0039100, ORGLA07G0181900, ORGLA06G0131700, ORGLA06G0062300, ORGLA02G0138300, ORGLA01G0348400, ORGLA12G0109100, ORGLA12G0043800, EPlOGLG00000033137, EPlOGLG00000019884, ORGLA06G0008100, ORGLA01G0235100, ORGLA01G0214600, ORGLA01G0251500, ORGLA03G0072000, ORGLA02G0303400, ORGLA07G0079200, ORGLA03G0136400, ORGLA02G0024300, EPlOGLG00000024983, ORGLA09G0137000, ORGLA08G0113600, ORGLA10G0087400, EPlOGLG00000030834, ORGLA09G0017500,
ORGLA01G0058400, ORGLA08G0134900, ORGLA07G0105800, ORGLA01G0150600, ORGLA06G0014700, ORGLA03G0102300, ORGLA11G0169100, ORGLA04G0164600, ORGLA10G0157300, ORGLA01G0155500, ORGLA09G0087100, ORGLA03G0281300, ORGLA11G0139900, ORGLA10G0152000, ORGLA07G0078100, ORGLA01G0023700, EPlOGLG00000010665, ORGLA04G0102200, ORGLA04G0115500, ORGLA07G0008500, ORGLA02G0195100, ORGLA02G0306200, ORGLA01G0348300, ORGLA10G0088900, ORGLA03G0346900,
ORGLA01G0314800, ORGLA07G0116300, ORGLA03G0068900, ORGLA12G0017700, ORGLA04G0087200, ORGLA03G0366100, ORGLA10G0146900, ORGLA02G0266700, EPlOGLG00000029450, ORGLA01G0247900, ORGLA11G0006300, ORGLA05G0167900, ORGLA12G0202600, ORGLA08G0211300, ORGLA04G0209700, ORGLA02G0206100, ORGLA06G0057700, EPlOGLG00000001667, ORGLA03G0104900, ORGLA05G0191500, ORGLA03G0264500, ORGLA01G0297300, ORGLA06G0257500, ORGLA01G0253600, ORGLA04G0238100,
EPlOGLG00000016938, ORGLA07G0051700, ORGLA02G0063800, ORGLA06G0144800, ORGLA08G0184100, EPlOGLG00000033134, ORGLA10G0113500, ORGLA06G0151200, ORGLA08G0140500, ORGLA01G0354500, ORGLA02G0190400, ORGLA01G0000700, ORGLA12G0108900, ORGLA06G0060500, EPlOGLG00000001952, ORGLA02G0169400, ORGLA06G0093800, ORGLA12G0083300, EPlOGLG00000004691, EPlOGLG00000041029, ORGLA06G0009000, ORGLA12G0084600, ORGLA02G0215400, ORGLA04G0035100, ORGLA02G0145700,
ORGLA01G0060400, ORGLA02G0045900, ORGLA04G0212500, ORGLA02G0218400, ORGLA04G0254500, ORGLA06G0048600, EPlOGLG00000035491, ORGLA12G0046600, ORGLA03G0137100, ORGLA02G0257600, EPlOGLG00000031564, ORGLA01G0105400, ORGLA01G0065500, ORGLA07G0040200, ORGLA01G0072900, ORGLA03G0168100, EPlOGLG00000011417, ORGLA10G0021800, ORGLA02G0023100, ORGLA07G0100200, ORGLA03G0002700, EPlOGLG00000006181, ORGLA06G0010700, ORGLA01G0227200, ORGLA07G0244700,
ORGLA05G0149400, ORGLA08G0015100, ORGLA07G0035400, EPlOGLG00000026305, ORGLA11G0151500, ORGLA06G0162300, ORGLA03G0225500, ORGLA03G0129500, ORGLA06G0202700, ORGLA08G0222700, ORGLA12G0084000, ORGLA01G0355800, ORGLA12G0030100, ORGLA05G0154500, ORGLA01G0328300, EPlOGLG00000029781, ORGLA03G0316100, EPlOGLG00000038196, ORGLA03G0004600, ORGLA07G0152300, EPlOGLG00000023814, ORGLA08G0148500, ORGLA01G0251000, ORGLA01G0101000, ORGLA04G0006500,
ORGLA06G0287700, ORGLA04G0211700, ORGLA09G0063300, ORGLA04G0240000, ORGLA03G0130800, ORGLA12G0146700, EPlOGLG00000017849, ORGLA03G0123000, ORGLA11G0040500, ORGLA01G0026300, ORGLA08G0006500, ORGLA03G0023000, ORGLA01G0308600, ORGLA01G0401000, ORGLA02G0263100, ORGLA12G0046500, EPlOGLG00000001255, ORGLA01G0245400, ORGLA03G0068100, ORGLA03G0217400, ORGLA01G0088300, ORGLA08G0161800, EPlOGLG00000023955, ORGLA04G0150200, ORGLA03G0370000,
ORGLA03G0015200, ORGLA12G0113000, ORGLA06G0006600, ORGLA02G0315200, ORGLA03G0283700, ORGLA01G0016100, ORGLA08G0043100, ORGLA02G0192400, ORGLA05G0136000, ORGLA02G0029600, EPlOGLG00000017613, ORGLA09G0114900, ORGLA01G0147500, ORGLA03G0364300, ORGLA08G0021600, ORGLA02G0036500, ORGLA10G0090200, EPlOGLG00000036872, EPlOGLG00000015030, ORGLA01G0140000, ORGLA02G0238700, EPlOGLG00000008540, ORGLA12G0049900, ORGLA07G0042400, EPlOGLG00000020127,
ORGLA03G0068500, ORGLA10G0038300, ORGLA08G0084700, ORGLA03G0313700, ORGLA02G0312900, EPlOGLG00000020942, ORGLA07G0155400, ORGLA10G0068300, ORGLA01G0041000, ORGLA02G0268700, ORGLA07G0151400, EPlOGLG00000009119, EPlOGLG00000012650, ORGLA02G0240500, ORGLA03G0355500, ORGLA01G0090200, EPlOGLG00000020003, EPlOGLG00000031350, ORGLA10G0046400, EPlOGLG00000013972, ORGLA04G0271300, EPlOGLG00000004225, ORGLA07G0265800, ORGLA12G0042700, ORGLA05G0220700,
ORGLA02G0273500, ORGLA03G0307600, Ogl12g0021P10_5, ORGLA05G0031900, ORGLA10G0136200, ORGLA06G0200100, ORGLA08G0220300, ORGLA03G0123200, ORGLA06G0166800, EPlOGLG00000008643, ORGLA03G0163400, ORGLA09G0074600, EPlOGLG00000020100, EPlOGLG00000004011, ORGLA03G0228400, EPlOGLG00000021919, ORGLA01G0389300, ORGLA01G0191300, ORGLA03G0137300, ORGLA02G0235500, ORGLA06G0050600, ORGLA08G0219000, ORGLA08G0140800, ORGLA03G0104400, ORGLA08G0076300,
ORGLA05G0034700, ORGLA05G0234600, ORGLA09G0129300, ORGLA03G0090300, ORGLA08G0044500, ORGLA09G0149200, ORGLA03G0071900, ORGLA11G0164500, ORGLA08G0156700, ORGLA06G0071600, ORGLA08G0125800, ORGLA03G0069800, ORGLA05G0010200, EPlOGLG00000038175, ORGLA10G0083000, ORGLA09G0115800, ORGLA10G0083500, EPlOGLG00000032440, ORGLA08G0179600, ORGLA11G0028600, ORGLA12G0129700, ORGLA12G0202000, ORGLA07G0196100, ORGLA10G0143800, ORGLA12G0155900,
ORGLA05G0006400, ORGLA01G0379800, ORGLA07G0170100, ORGLA07G0260100, EPlOGLG00000020791, ORGLA09G0153400, ORGLA10G0059300, EPlOGLG00000030663, ORGLA04G0238800, EPlOGLG00000002271, EPlOGLG00000035246, ORGLA03G0368700, EPlOGLG00000020210, ORGLA02G0059200, ORGLA02G0350900, ORGLA05G0241500, ORGLA06G0197400, ORGLA09G0093700, ORGLA03G0290200, ORGLA11G0202700, EPlOGLG00000039752, EPlOGLG00000019910, ORGLA02G0192500, EPlOGLG00000024071, EPlOGLG00000023988,
ORGLA09G0135800, ORGLA06G0139400, ORGLA03G0368900, ORGLA06G0025800, ORGLA03G0003500, ORGLA06G0055500, ORGLA01G0266600, ORGLA03G0254800, ORGLA09G0006100, ORGLA10G0041900, ORGLA07G0005600, ORGLA01G0024000, ORGLA04G0137000, EPlOGLG00000025379, ORGLA03G0068400, ORGLA02G0323900, ORGLA05G0176600, ORGLA05G0058000, ORGLA06G0091500, ORGLA04G0202500, ORGLA11G0015300, ORGLA12G0161500, ORGLA04G0151400, ORGLA08G0178800, ORGLA02G0008400,
EPlOGLG00000038790, EPlOGLG00000014704, ORGLA12G0004200, ORGLA07G0170400, ORGLA03G0087900, EPlOGLG00000012831, ORGLA01G0344100, ORGLA12G0020500, EPlOGLG00000035063, ORGLA03G0294600, EPlOGLG00000020018, ORGLA02G0321500, ORGLA03G0175000, ORGLA08G0118400, ORGLA01G0081500, ORGLA02G0096100, ORGLA12G0039900, ORGLA01G0140100, ORGLA09G0096400, ORGLA08G0022500, ORGLA01G0171100, ORGLA07G0215700, ORGLA02G0234300, ORGLA12G0117400, ORGLA10G0113400,
ORGLA06G0027700, ORGLA05G0230400, ORGLA08G0101800, EPlOGLG00000025262, ORGLA08G0033200, ORGLA06G0059300, ORGLA01G0106100, ORGLA12G0202200, ORGLA05G0141000, EPlOGLG00000025632, ORGLA04G0238200, ORGLA01G0043100, ORGLA03G0217500, ORGLA03G0361700, ORGLA11G0143000, ORGLA03G0138400, ORGLA03G0304100, ORGLA02G0006800, ORGLA02G0189000, ORGLA02G0233400, ORGLA03G0120200, ORGLA03G0088300, ORGLA11G0001600, ORGLA01G0392700, ORGLA08G0021500,
ORGLA07G0112400, ORGLA02G0010600, ORGLA05G0123700, ORGLA10G0127500, ORGLA06G0288500, ORGLA02G0277400, ORGLA02G0228000, EPlOGLG00000017841, EPlOGLG00000012092, ORGLA03G0100500, ORGLA01G0088800, ORGLA06G0227400, EPlOGLG00000019426, ORGLA01G0326300, ORGLA05G0093600, ORGLA01G0083800, ORGLA03G0148900, ORGLA06G0050700, ORGLA02G0200000, EPlOGLG00000033629, ORGLA05G0171400, ORGLA11G0090100, ORGLA12G0051600, ORGLA07G0157800, ORGLA10G0135600,
EPlOGLG00000021567, ORGLA04G0187500, ORGLA01G0182900, ORGLA05G0020300, ORGLA02G0122600, EPlOGLG00000023772, ORGLA05G0221700, ORGLA03G0373400, ORGLA03G0194700, ORGLA01G0308300, ORGLA12G0021800, ORGLA07G0042200, ORGLA04G0141800, ORGLA09G0047600, EPlOGLG00000028898, ORGLA12G0010400, ORGLA07G0258600, ORGLA09G0158000, ORGLA02G0334200, EPlOGLG00000022426, ORGLA02G0168800, ORGLA08G0125500, EPlOGLG00000013369, ORGLA07G0011900, ORGLA04G0162500,
ORGLA07G0251100, ORGLA04G0137700, ORGLA04G0197600, ORGLA09G0127000, ORGLA08G0032500, ORGLA12G0172900, ORGLA04G0099300, EPlOGLG00000004324, ORGLA03G0209500, ORGLA02G0260400, ORGLA02G0267500, ORGLA07G0133200, ORGLA08G0165000, ORGLA02G0179700, ORGLA03G0079500, ORGLA04G0246300, ORGLA09G0033300, EPlOGLG00000010943, EPlOGLG00000031102, ORGLA03G0105600, ORGLA01G0034200, EPlOGLG00000009479, ORGLA03G0052700, ORGLA08G0025800, ORGLA12G0008200,
ORGLA04G0148300, ORGLA03G0122600, ORGLA12G0036000, ORGLA03G0040400, ORGLA11G0124900, ORGLA02G0334900, ORGLA04G0263300, ORGLA11G0128600, ORGLA12G0022400, ORGLA07G0158600, ORGLA02G0274500, ORGLA06G0219400, ORGLA06G0288200, ORGLA04G0071500, ORGLA01G0261900, ORGLA03G0023100, ORGLA11G0168900, EPlOGLG00000036210, EPlOGLG00000025791, EPlOGLG00000029844, ORGLA02G0323800, EPlOGLG00000009242, ORGLA02G0166800, ORGLA10G0119400, ORGLA05G0119900,
ORGLA04G0178300, ORGLA08G0224700, ORGLA03G0134400, ORGLA06G0052000, ORGLA09G0166200, ORGLA09G0097400, ORGLA02G0203500, ORGLA01G0280600, ORGLA03G0169400, EPlOGLG00000014442, ORGLA03G0087700, ORGLA01G0283800, ORGLA01G0292200, ORGLA08G0025900, ORGLA03G0051600, EPlOGLG00000018625, ORGLA09G0055800, ORGLA03G0308100, ORGLA08G0232000, ORGLA05G0109100, ORGLA02G0291900, EPlOGLG00000014517, ORGLA08G0162900, ORGLA03G0317000, ORGLA09G0029700,
EPlOGLG00000019372, ORGLA06G0040000, EPlOGLG00000012682, ORGLA06G0073200, ORGLA07G0005500, ORGLA05G0216000, ORGLA04G0167700, ORGLA10G0079900, ORGLA06G0104500, ORGLA07G0246200, EPlOGLG00000031411, ORGLA02G0218300, ORGLA05G0185600, ORGLA03G0102200, EPlOGLG00000013217, ORGLA08G0219300, ORGLA09G0026300, ORGLA07G0217600, ORGLA10G0101500, ORGLA04G0278800, ORGLA03G0339000, ORGLA05G0031400, EPlOGLG00000022895, ORGLA01G0376800, ORGLA05G0017800,
EPlOGLG00000003160, ORGLA01G0221300, ORGLA06G0177100, ORGLA06G0170200, ORGLA02G0021300, ORGLA03G0415000, ORGLA05G0133300, ORGLA04G0170400, ORGLA08G0107900, ORGLA01G0060700, EPlOGLG00000002279, ORGLA12G0034300, ORGLA03G0020900, ORGLA03G0071000, ORGLA07G0182600, ORGLA08G0042500, ORGLA03G0385000, ORGLA09G0119600, ORGLA08G0116700, ORGLA04G0157900, ORGLA06G0091600, ORGLA08G0144800, ORGLA03G0164000, ORGLA09G0085400, ORGLA01G0044600,
ORGLA02G0228900, ORGLA07G0129200, ORGLA01G0092700, ORGLA04G0182600, ORGLA05G0054000, EPlOGLG00000003913, ORGLA01G0015300, ORGLA03G0092900, ORGLA04G0266800, ORGLA02G0027800, EPlOGLG00000025588, EPlOGLG00000015961, ORGLA08G0008100, ORGLA02G0054500, ORGLA08G0192900, ORGLA03G0008000, ORGLA02G0050200, ORGLA01G0000200, EPlOGLG00000014312, ORGLA06G0249800, EPlOGLG00000007217, ORGLA01G0307600, ORGLA03G0281800, ORGLA12G0047600, ORGLA04G0084800

Regulon: ORGLA11G0070000 targets
